Organism: Parascardovia denticolens DSM 10105 = JCM 12538. Proteins placed by automatic annotation (unreviewed entries).

Member: phosphatidylglycerol--prolipoprotein diacylglyceryl transferase (EC 2.5.1.145). Genes: lgt (HMPREF0620_0850, E6JYL8)
  L-cysteinyl-[prolipoprotein] + a 1,2-diacyl-sn-glycero-3-phospho-(1'-sn-glycerol) = an S-1,2-diacyl-sn-glyceryl-L-cysteinyl-[prolipoprotein] + sn-glycerol 1-phosphate + H(+) [RHEA:56712]

Pathway: lipoprotein biosynthesis (diacylglyceryl transfer) (protein modification) in Parascardovia denticolens DSM 10105 = JCM 12538.
